Protein modification > phosphorylation > TKL protein kinase superfamily > receptor-like protein kinase (RLCK-II)
Lupinus albus, MapMan bin assignment (PLAZA 5.0)

Identifier: 18.4.1.33
Parent bin: Protein modification > phosphorylation > TKL protein kinase superfamily

Genes assigned to this bin (3):
- Lalb_Chr01g0023741
- Lalb_Chr03g0043761
- Lalb_Chr19g0124001
